Organism: Campylobacter hyointestinalis subsp. hyointestinalis LMG 9260
Category: Metabolite Pathway / Metabolic
Propagated by homology from SMP0000942

Summary
The sulfur metabolism pathway starts in three possible ways. The first is the uptake of sulfate through an active transport reaction via a sulfate transport system containing an ATP-binding protein which hydrolyses ATP. Sulfate is converted by the sulfate adenylyltransferase enzymatic complex to adenosine phosphosulfate through the addition of adenine from a molecule of ATP, along with one phosphate group. Adenosine phosphosulfate is further converted to phoaphoadenosine phosphosulfate through an ATP hydrolysis and dehydrogenation reaction by the adenylyl-sulfate kinase. Phoaphoadenosine phosphosulfate is finally dehydrogenated and converted to sulfite by phosphoadenosine phosphosulfate reductase. This reaction requires magnesium, and adenosine 3',5'-diphosphate is the bi-product. A thioredoxin is also oxidized. Sulfite can also be produced from the dehydrogenation of cyanide along with the conversion of thiosulfate to thiocyanate by the thiosulfate sulfurtransferase enzymatic complex. Sulfite next undergoes a series of reactions that lead to the production of pyruvic acid, which is a precursor for pathways such as gluconeogenesis. The first reaction in this series is the conversion of sulfite to hydrogen sulfide through hygrogenation and the deoxygenation of sulfite to form a water molecule. The reaction is catalyzed by the sulfite reductase [NADPH] flavoprotein alpha and beta components. Siroheme, 4Fe-4S, flavin mononucleotide, and FAD function as cofactors or prosthetic groups. Hydrogen sulfide next undergoes dehydrogenation in a reversible reaction to form L-Cysteine and acetic acid, via the cysteine synthase complex and the coenzyme pyridoxal 5'-phosphate. L-Cysteine is dehydrogenated and converted to 2-aminoacrylic acid (a bronsted acid) and hydrogen sulfide(which may be reused) by a larger enzymatic complex composed of cysteine synthase A/B, protein malY, cystathionine-β-lyase, and tryptophanase, along with the coenzyme pyridoxal 5'-phosphate. 2-aminoacrylic acid isomerizes to 2-iminopropanoate, which along with a water molecule and a hydrogen ion is lastly converted to pyruvic acid and ammonium in a spontaneous fashion. The second possible initial starting point for sulfur metabolism is the import of taurine(an alternate sulfur source) into the cytoplasm via the taurine ABC transporter complex. Taurine, oxoglutaric acid, and oxygen are converted to sulfite by the alpha-ketoglutarate-dependent taurine dioxygenase. Carbon dioxide, succinic acid, and aminoacetaldehyde are bi-products of this reaction. Sulfite next enters pyruvic acid synthesis as already described. The third variant of sulfur metabolism starts with the import of an alkyl sulfate, in this case 1-butanesulfonate, into the cytoplasm via an aliphatic sulfonate ABC transporter complex which hydrolyses ATP. 1-butanesulfonate is dehydrogenated and along with oxygen is converted to sulfite and betaine aldehyde by the FMNH2-dependent alkanesulfonate monooxygenase enzyme. Water and flavin mononucleotide(which is used in a subsequent reaction as a prosthetic group) are also produced. Sulfite is next converted to pyruvic acid by the process already described.

Proteins
ATP synthase subunit alpha; Pyruvate dehydrogenase

Genes in the diagram
atpA

Compounds and other labels in the diagram
2-Aminoacrylic acid; 2-iminopropanoate; Acetic acid; Adenosine 3',5'-diphosphate; Adenosine diphosphate; Adenosine phosphosulfate; Adenosine triphosphate; Aminoacetaldehyde; Ammonium; Carbon dioxide; Cyanide;  ethanesulfonate; Flavin Mononucleotide; FMNH2; Hydrogen Ion; Hydrogen sulfide; L-Cysteine; Magnesium; NADP; NADPH; O-Acetylserine; oxidized thioredoxin ; Oxoglutaric acid; Oxygen; Phosphate; Phosphoadenosine phosphosulfate; Pyridoxal 5'-phosphate; Pyrophosphate; Pyruvic acid; reduced thioredoxin; Succinic acid; Sulfate; Sulfite; Taurine; Thiocyanate; Thiosulfate; Water; Betaine aldehyde

Reactions among these elements
1. 2-Aminoacrylic acid => 2-iminopropanoate
2. 2-iminopropanoate + Water + Hydrogen Ion => Ammonium + Pyruvic acid

Pathway: Sulfur Metabolism (Ethanesulfonate) (SMP0424115)